Phytohormone action > ethylene
Acer truncatum, MapMan bin assignment (PLAZA 5.0)

Identifier: 11.5
Parent bin: Phytohormone action
Child terms with annotated genes: Phytohormone action > ethylene > biosynthesis (11); Phytohormone action > ethylene > perception and signal transduction (19)

Phytohormone action > ethylene > biosynthesis (11):
Atru.chr5.1515, Atru.chr3.4146, Atru.chr13.1558, Atru.chr7.1569, Atru.chr7.1541, Atru.chr13.885, Atru.chr3.1076, Atru.chr5.559, Atru.chr5.576, Atru.chr6.3261, Atru.chr8.2297

Phytohormone action > ethylene > perception and signal transduction (19):
Atru.chr3.1958, Atru.chr3.2514, Atru.chr5.1087, Atru.chr7.1057, Atru.chr9.1581, Atru.chr3.2880, Atru.chr12.1125, Atru.chr8.2603, Atru.chr7.1138, Atru.chr8.1854, Atru.chr3.2868, Atru.chr13.513, Atru.chr2.889, Atru.chr8.1637, Atru.chr7.424, Atru.chr12.1260, Atru.chr7.2422, Atru.chr4.2145, Atru.chr3.742
